# Nicotinate and nicotinamide metabolism - Pseudomonas fakonensis
KEGG pathway pfak00760
Organism: Pseudomonas fakonensis (Prokaryotes > Bacteria > other Gammaproteobacteria > Pseudomonas)
Projected from a reference pathway through KEGG orthologs, so not all of it need apply to this organism.
Class: Metabolism > Metabolism of cofactors and vitamins

## NAD biosynthesis, aspartate => quinolinate => NAD (module M00115, complete in this genome)
1. L-Aspartate => Iminoaspartate. L-Aspartate + Oxygen <=> Iminoaspartate + Hydrogen peroxide (R00481, EC 1.4.3.16). Catalysed by L-aspartate oxidase: nadB (KSS94_05590).
2. Iminoaspartate => Quinolinate. Quinolinate + 2 H2O + Orthophosphate <=> Iminoaspartate + Glycerone phosphate (R04292, EC 2.5.1.72). Catalysed by quinolinate synthase: nadA (KSS94_20410).
3. Quinolinate => Nicotinate D-ribonucleotide. Nicotinate D-ribonucleotide + Diphosphate + CO2 <=> Quinolinate + 5-Phospho-alpha-D-ribose 1-diphosphate (R03348, EC 2.4.2.19). Catalysed by nicotinate-nucleotide pyrophosphorylase (carboxylating): nadC (KSS94_22755).
4. Nicotinate D-ribonucleotide <=> Deamino-NAD+. ATP + Nicotinate D-ribonucleotide <=> Diphosphate + Deamino-NAD+ (R03005, EC 2.7.7.18). Catalysed by nicotinate-nucleotide adenylyltransferase: nadD (KSS94_03170).
5. Deamino-NAD+ => NAD+. ATP + Deamino-NAD+ + Ammonia <=> AMP + Diphosphate + NAD+ (R00189, EC 6.3.1.5). Catalysed by NAD+ synthase: nadE (KSS94_24165).

## Further reactions
Succinate semialdehyde => Succinate. Succinate semialdehyde + NAD+ + H2O <=> Succinate + NADH + H+ (R00713, EC 1.2.1.16, 1.2.1.24). Catalysed by succinate-semialdehyde dehydrogenase / glutarate-semialdehyde dehydrogenase: gabD (KSS94_25940); succinate-semialdehyde dehydrogenase: KSS94_12715.
Succinate semialdehyde => Succinate. Succinate semialdehyde + NADP+ + H2O <=> Succinate + NADPH + H+ (R00714, EC 1.2.1.16, 1.2.1.79). Catalysed by succinate-semialdehyde dehydrogenase / glutarate-semialdehyde dehydrogenase: gabD; succinate-semialdehyde dehydrogenase: KSS94_12715.
Nicotinate D-ribonucleotide <=> Nicotinate. Nicotinate D-ribonucleotide + Diphosphate + ADP + Orthophosphate <=> Nicotinate + 5-Phospho-alpha-D-ribose 1-diphosphate + ATP + H2O + H+ (R01724, EC 6.3.4.21). Catalysed by nicotinate phosphoribosyltransferase: pncB (KSS94_24160), pncB (KSS94_11310).
Nicotinate D-ribonucleotide => Nicotinate D-ribonucleoside. Nicotinate D-ribonucleotide + H2O <=> Nicotinate D-ribonucleoside + Orthophosphate (R03346, EC 3.1.3.5). Catalysed by 5'-nucleotidase: KSS94_15980; 5'/3'-nucleotidase: surE (KSS94_20820).
Deamino-NAD+ => Nicotinate D-ribonucleotide. Deamino-NAD+ + H2O <=> AMP + Nicotinate D-ribonucleotide (R03004, EC 3.6.1.22, 3.6.1.9). Catalysed by NAD+ diphosphatase: nudC (KSS94_10770); nucleoside triphosphate diphosphatase: mazG (KSS94_06445).
Nicotinamide => Nicotinate. Nicotinamide + H2O <=> Nicotinate + Ammonia (R01268, EC 3.5.1.19). Catalysed by nicotinamidase/pyrazinamidase: KSS94_11315.
NAD+ => Nicotinamide D-ribonucleotide. NAD+ + H2O <=> AMP + Nicotinamide D-ribonucleotide (R00103, EC 3.6.1.22, 3.6.1.9). Catalysed by NAD+ diphosphatase: nudC; nucleoside triphosphate diphosphatase: mazG.
Nicotinamide D-ribonucleotide <=> NAD+. ATP + Nicotinamide D-ribonucleotide <=> Diphosphate + NAD+ (R00137, EC 2.7.7.18). Catalysed by nicotinate-nucleotide adenylyltransferase: nadD.
NAD+ => NADP+. ATP + NAD+ <=> ADP + NADP+ (R00104, EC 2.7.1.23). Catalysed by NAD+ kinase: KSS94_08105.
NAD+ <=> NADP+. NADPH + NAD+ <=> NADP+ + NADH (R00112, EC 1.6.1.1). Catalysed by NAD(P) transhydrogenase: sthA (KSS94_08595).
NAD+ <=> NADP+. NADPH + NAD+ + H+ <=> NADP+ + NADH + H+ (R13176, EC 7.1.1.1). Catalysed by proton-translocating NAD(P)+ transhydrogenase subunit alpha: KSS94_00555, KSS94_00550; proton-translocating NAD(P)+ transhydrogenase subunit beta: KSS94_00545.
Nicotinamide D-ribonucleotide => Nicotinate D-ribonucleotide. Nicotinamide D-ribonucleotide + H2O <=> Nicotinate D-ribonucleotide + Ammonia (R02322, EC 3.5.1.42). Catalysed by nicotinamide-nucleotide amidase: KSS94_20680.
Nicotinamide D-ribonucleotide => Nicotinamide-beta-riboside. Nicotinamide D-ribonucleotide + H2O <=> Nicotinamide-beta-riboside + Orthophosphate (R02323, EC 3.1.3.5). Catalysed by 5'-nucleotidase: KSS94_15980; 5'/3'-nucleotidase: surE.

## Modules complete in this genome
NAD biosynthesis, aspartate => quinolinate => NAD (M00115)
